Mycolic acid biosynthesis - Sinorhizobium americanum
KEGG pathway same00074
Organism: Sinorhizobium americanum (Prokaryotes > Bacteria > Alphaproteobacteria > Sinorhizobium)
Genes are placed on KEGG's reference pathway by orthology. The organism may not use every step.
Class: Metabolism > Lipid metabolism

Mycolic acids are alpha-alkyl, beta-hydroxy long-chain fatty acids, which are essential components of the cell walls of mycobacteria and related bacteria such as Nocardia and Rhodococcus. The structures of mycolic acids are composed of a meromycolic chain and an alpha-branch. Functional groups and carbon chain lengths vary depending on the genus, species and strain levels of bacteria. Corynebacteria also synthesize mycolic acids, called corynomycolic acids, which are shorter and less modified than mycobacterial mycolic acids. In mycobacteria, the biosynthetic pathway starts with de novo synthesis and elongation of fatty acids by FAS I and FAS II, respectively. FAS II products undergo further elongation, desaturation and modification to produce meromycolic acids, while carboxylation of very-long-chain acyl-CoA further elongated by FAS I yields carboxyacyl-CoA (alpha-branch). Mycolic beta-ketoester formed by condensation of the activated meromycolic chain and the carboxylated acyl chain, upon reduction, leads to the mature mycolate, TMM (trehalose monomycolate). Mycolyltransferase (Ag85) then catalyzes the transfer of a mycolate from TMM to the cell wall arabinogalactan and to other TMMs to form mAGP and TDM (trehalose dimycolate), respectively.

Reactions:
* Acetyl-CoA => Malonyl-CoA. ATP + Acetyl-CoA + HCO3- <=> ADP + Orthophosphate + Malonyl-CoA (R00742, EC 6.4.1.2). Catalysed by acetyl-CoA/propionyl-CoA/long-chain acyl-CoA carboxylase, biotin carboxylase, biotin carboxyl carrier protein: bccA (SAMCFNEI73_pC1575).
* Malonyl-CoA + Acyl-carrier protein => Malonyl-[acyl-carrier protein]. Malonyl-CoA + Acyl-carrier protein <=> CoA + Malonyl-[acyl-carrier protein] (R01626, EC 2.3.1.39). Catalysed by [acyl-carrier-protein] S-malonyltransferase: fabD (SAMCFNEI73_Ch1203).
* Very-long-chain acyl-CoA => Very-long-chain alpha-carboxyacyl-CoA. ATP + Very-long-chain acyl-CoA + HCO3- <=> ADP + Orthophosphate + Very-long-chain alpha-carboxyacyl-CoA (R13256, EC 6.4.1.-). Catalysed by acetyl-CoA/propionyl-CoA/long-chain acyl-CoA carboxylase, biotin carboxylase, biotin carboxyl carrier protein: bccA.
* Apo-[acyl-carrier protein] => Acyl-carrier protein. CoA + Apo-[acyl-carrier protein] <=> Adenosine 3',5'-bisphosphate + Acyl-carrier protein (R01625, EC 2.7.8.7). Catalysed by holo-[acyl-carrier protein] synthase: acpS (SAMCFNEI73_Ch1138).

Other genes on the map:
* acpP (SAMCFNEI73_Ch1205): acyl carrier protein AcpP [K02078]
* SAMCFNEI73_pC1794: acyl carrier protein [K02078]
